# RNA biosynthesis > RNA polymerase II-dependent transcription

Organism: Chenopodium quinoa
Source: MapMan bin assignment (MapMan store resource 546)

RNA biosynthesis > RNA polymerase II-dependent transcription > RNA polymerase-II assembly and nuclear import (16):
- aur62000388-ra
- aur62000450-ra
- aur62005917-ra
- aur62006743-ra
- aur62006798-ra
- aur62008457-ra
- aur62009842-ra
- aur62015660-ra
- aur62015688-ra
- aur62015693-ra
- aur62021638-ra
- aur62022473-ra
- aur62028146-ra
- aur62031620-ra
- aur62037414-ra
- aur62041770-ra

RNA biosynthesis > RNA polymerase II-dependent transcription > RNA polymerase-II phosphorylation/dephosphorylation (19):
- aur62016975-ra
- aur62016941-ra
- aur62016253-ra
- aur62028402-ra
- aur62005618-ra
- aur62002003-ra
- aur62024112-ra
- aur62014762-ra
- aur62042619-ra
- aur62027556-ra
- aur62035800-ra
- aur62015372-ra
- aur62043096-ra
- aur62024327-ra
- aur62005899-ra
- aur62012067-ra
- aur62039760-ra
- aur62003799-ra
- aur62014788-ra

RNA biosynthesis > RNA polymerase II-dependent transcription > transcription initiation (55):
aur62027950-ra, aur62017677-ra, aur62005165-ra, aur62000803-ra, aur62016992-ra, aur62019502-ra, aur62011174-ra, aur62020038-ra, aur62024476-ra, aur62032565-ra, aur62036514-ra, aur62034549-ra, aur62001667-ra, aur62010445-ra, aur62019050-ra, aur62018404-ra, aur62044301-ra, aur62025401-ra, aur62017624-ra, aur62044392-ra, aur62021039-ra, aur62034034-ra, aur62030470-ra, aur62014801-ra, aur62009031-ra,
aur62039865-ra, aur62016963-ra, aur62022736-ra, aur62014838-ra, aur62008844-ra, aur62005705-ra, aur62000150-ra, aur62026065-ra, aur62020113-ra, aur62017035-ra, aur62001737-ra, aur62021872-ra, aur62020762-ra, aur62014777-ra, aur62031682-ra, aur62014448-ra, aur62025818-ra, aur62028383-ra, aur62025367-ra, aur62037061-ra, aur62012783-ra, aur62015172-ra, aur62028851-ra, aur62029943-ra, aur62023272-ra,
aur62027890-ra, aur62029439-ra, aur62026893-ra, aur62020662-ra, aur62013310-ra

RNA biosynthesis > RNA polymerase II-dependent transcription > transcription co-activation (138):
aur62001006-ra, aur62019164-ra, aur62025661-ra, aur62032188-ra, aur62015286-ra, aur62043147-ra, aur62023619-ra, aur62017561-ra, aur62032431-ra, aur62001610-ra, aur62015306-ra, aur62023928-ra, aur62014294-ra, aur62003985-ra, aur62011411-ra, aur62038311-ra, aur62020321-ra, aur62034142-ra, aur62025565-ra, aur62036795-ra, aur62040904-ra, aur62017649-ra, aur62015185-ra, aur62019920-ra, aur62006751-ra,
aur62004357-ra, aur62007843-ra, aur62007057-ra, aur62008055-ra, aur62016648-ra, aur62042078-ra, aur62003037-ra, aur62015392-ra, aur62040262-ra, aur62000395-ra, aur62025361-ra, aur62024790-ra, aur62029119-ra, aur62033714-ra, aur62030285-ra, aur62033484-ra, aur62001343-ra, aur62013801-ra, aur62032745-ra, aur62023851-ra, aur62003784-ra, aur62015003-ra, aur62039891-ra, aur62038059-ra, aur62044527-ra,
aur62042262-ra, aur62018401-ra, aur62016530-ra, aur62004951-ra, aur62018197-ra, aur62015527-ra, aur62033567-ra, aur62027305-ra, aur62034601-ra, aur62028362-ra, aur62029931-ra, aur62031677-ra, aur62025186-ra, aur62017824-ra, aur62029462-ra, aur62016978-ra, aur62009068-ra, aur62014791-ra, aur62020170-ra, aur62015901-ra, aur62014157-ra, aur62002640-ra, aur62036947-ra, aur62011952-ra, aur62024675-ra,
aur62002337-ra, aur62000647-ra, aur62001442-ra, aur62030412-ra, aur62018448-ra, aur62021971-ra, aur62039212-ra, aur62021827-ra, aur62007520-ra, aur62004703-ra, aur62040070-ra, aur62000174-ra, aur62023793-ra, aur62033516-ra, aur62039837-ra, aur62041236-ra, aur62023356-ra, aur62002404-ra, aur62037698-ra, aur62006902-ra, aur62009765-ra, aur62001146-ra, aur62032265-ra, aur62012686-ra, aur62042798-ra,
aur62020986-ra, aur62036522-ra, aur62011833-ra, aur62038684-ra, aur62011094-ra, aur62021043-ra, aur62024687-ra, aur62012830-ra, aur62038465-ra, aur62008679-ra, aur62032561-ra, aur62002184-ra, aur62028988-ra, aur62043603-ra, aur62021042-ra, aur62043806-ra, aur62007433-ra, aur62002298-ra, aur62019165-ra, aur62011845-ra, aur62037792-ra, aur62020600-ra, aur62000549-ra, aur62030055-ra, aur62015100-ra,
aur62003904-ra, aur62006203-ra, aur62028631-ra, aur62022565-ra, aur62038185-ra, aur62003370-ra, aur62018377-ra, aur62043757-ra, aur62020301-ra, aur62002017-ra, aur62044202-ra, aur62009923-ra, aur62033204-ra

RNA biosynthesis > RNA polymerase II-dependent transcription > transcription elongation (40):
aur62012983-ra, aur62036006-ra, aur62020979-ra, aur62013483-ra, aur62022205-ra, aur62007931-ra, aur62025189-ra, aur62023297-ra, aur62015204-ra, aur62018003-ra, aur62026789-ra, aur62041890-ra, aur62031914-ra, aur62041616-ra, aur62018416-ra, aur62033670-ra, aur62025729-ra, aur62032890-ra, aur62008513-ra, aur62003692-ra, aur62016972-ra, aur62002430-ra, aur62021027-ra, aur62014784-ra, aur62009005-ra,
aur62021577-ra, aur62014113-ra, aur62001277-ra, aur62023758-ra, aur62041298-ra, aur62002806-ra, aur62034718-ra, aur62017667-ra, aur62040952-ra, aur62038818-ra, aur62043193-ra, aur62009995-ra, aur62028984-ra, aur62038374-ra, aur62013291-ra

RNA biosynthesis > RNA polymerase II-dependent transcription > transcription termination (13):
- aur62025712-ra
- aur62020905-ra
- aur62024905-ra
- aur62018514-ra
- aur62015460-ra
- aur62039405-ra
- aur62002249-ra
- aur62011119-ra
- aur62001329-ra
- aur62013372-ra
- aur62030637-ra
- aur62026582-ra
- aur62011844-ra

RNA biosynthesis > RNA polymerase II-dependent transcription > upstream transcription pausing (2):
aur62032378-ra, aur62024841-ra

Identifier: 15.3
Parent bin: RNA biosynthesis
Child terms with annotated genes: RNA biosynthesis > RNA polymerase II-dependent transcription > RNA polymerase-II assembly and nuclear import (16); RNA biosynthesis > RNA polymerase II-dependent transcription > RNA polymerase-II phosphorylation/dephosphorylation (19); RNA biosynthesis > RNA polymerase II-dependent transcription > transcription initiation (55); RNA biosynthesis > RNA polymerase II-dependent transcription > transcription co-activation (138); RNA biosynthesis > RNA polymerase II-dependent transcription > transcription elongation (40); RNA biosynthesis > RNA polymerase II-dependent transcription > transcription termination (13); RNA biosynthesis > RNA polymerase II-dependent transcription > upstream transcription pausing (2)
